Pathway: Lipoic acid metabolism - Congregibacter brevis
KEGG pathway cbrv00785
Organism: Congregibacter brevis (Prokaryotes > Bacteria > other Gammaproteobacteria > Congregibacter)
Genes are placed on KEGG's reference pathway by orthology. The organism may not use every step.
Only part of this genome's gene assignments is listed here.
Class: Metabolism > Metabolism of cofactors and vitamins

## Lipoic acid biosynthesis, plants and bacteria, octanoyl-ACP => dihydrolipoyl-E2/H (module M00881, complete in this genome)
1) Octanoyl-[acp] => [Lipoyl-carrier protein E2]-N6-octanoyl-L-lysine. Octanoyl-[acp] + Lipoyl-carrier protein E2 <=> [Lipoyl-carrier protein E2]-N6-octanoyl-L-lysine + Acyl-carrier protein (R12427, EC 2.3.1.181). Catalysed by lipoyl(octanoyl) transferase: lipB (R0137_05050).
2) [Lipoyl-carrier protein E2]-N6-octanoyl-L-lysine => Enzyme N6-(dihydrolipoyl)lysine. [Lipoyl-carrier protein E2]-N6-octanoyl-L-lysine + [Fe-S] cluster scaffold protein carrying a [4Fe-4S]2+ cluster + 2 S-Adenosyl-L-methionine + 2 Reduced [2Fe-2S] ferredoxin + 8 H+ <=> Enzyme N6-(dihydrolipoyl)lysine + [Fe-S] cluster scaffold protein + 2 Hydrogen sulfide + 4 Fe2+ + 2 L-Methionine + 2 5'-Deoxyadenosine + 2 Oxidized [2Fe-2S] ferredoxin (R12423, EC 2.8.1.8). Catalysed by lipoyl synthase: lipA (R0137_10130).
3) From the substrate of step 1: Octanoyl-[acp] => [Glycine cleavage system H]-N6-octanoyl-L-lysine. Octanoyl-[acp] + Glycine cleavage system H <=> [Glycine cleavage system H]-N6-octanoyl-L-lysine + Acyl-carrier protein (R12428, EC 2.3.1.181). Catalysed by lipoyl(octanoyl) transferase: lipB.
4) [Glycine cleavage system H]-N6-octanoyl-L-lysine => Dihydrolipoylprotein. [Glycine cleavage system H]-N6-octanoyl-L-lysine + [Fe-S] cluster scaffold protein carrying a [4Fe-4S]2+ cluster + 2 S-Adenosyl-L-methionine + 2 Reduced [2Fe-2S] ferredoxin + 8 H+ <=> Dihydrolipoylprotein + [Fe-S] cluster scaffold protein + 2 Hydrogen sulfide + 4 Fe2+ + 2 L-Methionine + 2 5'-Deoxyadenosine + 2 Oxidized [2Fe-2S] ferredoxin (R12424, EC 2.8.1.8). Catalysed by lipoyl synthase: lipA.

## Glycine cleavage system (module M00621, complete in this genome)
1) Glycine + Lipoylprotein <=> [Protein]-S8-aminomethyldihydrolipoyllysine + CO2 (R03425, EC 1.4.4.2). Catalysed by glycine cleavage system P protein (glycine dehydrogenase): gcvP (R0137_14010).
2) [Protein]-S8-aminomethyldihydrolipoyllysine + Tetrahydrofolate <=> Dihydrolipoylprotein + 5,10-Methylenetetrahydrofolate + Ammonia (R04125, EC 2.1.2.10). Catalysed by glycine cleavage system T protein (aminomethyltransferase): gcvT (R0137_01250).
3) Dihydrolipoylprotein <=> Lipoylprotein. Dihydrolipoylprotein + NAD+ <=> Lipoylprotein + NADH + H+ (R03815, EC 1.8.1.4). Catalysed by dihydrolipoyl dehydrogenase: lpdA (R0137_04055), lpdA (R0137_12295).
4) From the substrate of step 2: Glycine + Tetrahydrofolate => Ammonia + 5,10-Methylenetetrahydrofolate. Glycine + Tetrahydrofolate + NAD+ <=> 5,10-Methylenetetrahydrofolate + Ammonia + CO2 + NADH + H+ (R01221, EC 1.4.1.27). Catalysed by glycine cleavage system P protein (glycine dehydrogenase): gcvP; dihydrolipoyl dehydrogenase: lpdA; glycine cleavage system T protein (aminomethyltransferase): gcvT; glycine cleavage system H protein: gcvH (R0137_03025).

## Further reactions
Pyruvate + Thiamin diphosphate => 2-(alpha-Hydroxyethyl)thiamine diphosphate. Pyruvate + Thiamin diphosphate <=> 2-(alpha-Hydroxyethyl)thiamine diphosphate + CO2 (R00014, EC 1.2.4.1). Catalysed by pyruvate dehydrogenase E1 component: aceE (R0137_15010).
2-(alpha-Hydroxyethyl)thiamine diphosphate + Enzyme N6-(lipoyl)lysine <=> [Dihydrolipoyllysine-residue acetyltransferase] S-acetyldihydrolipoyllysine + Thiamin diphosphate (R03270, EC 1.2.4.1). Catalysed by pyruvate dehydrogenase E1 component: aceE.
Enzyme N6-(dihydrolipoyl)lysine <=> Enzyme N6-(lipoyl)lysine. Enzyme N6-(dihydrolipoyl)lysine + NAD+ <=> Enzyme N6-(lipoyl)lysine + NADH + H+ (R07618, EC 1.8.1.4). Catalysed by dihydrolipoyl dehydrogenase: lpdA.
[Dihydrolipoyllysine-residue succinyltransferase] S-glutaryldihydrolipoyllysine => Enzyme N6-(dihydrolipoyl)lysine + Glutaryl-CoA. Glutaryl-CoA + Enzyme N6-(dihydrolipoyl)lysine <=> CoA + [Dihydrolipoyllysine-residue succinyltransferase] S-glutaryldihydrolipoyllysine (R02571, EC 2.3.1.61). Catalysed by 2-oxoglutarate dehydrogenase E2 component (dihydrolipoamide succinyltransferase): odhB (R0137_12300).
[Dihydrolipoyllysine-residue succinyltransferase] S-succinyldihydrolipoyllysine => Succinyl-CoA + Enzyme N6-(dihydrolipoyl)lysine. Succinyl-CoA + Enzyme N6-(dihydrolipoyl)lysine <=> CoA + [Dihydrolipoyllysine-residue succinyltransferase] S-succinyldihydrolipoyllysine (R02570, EC 2.3.1.61). Catalysed by 2-oxoglutarate dehydrogenase E2 component (dihydrolipoamide succinyltransferase): odhB.

## Modules complete in this genome
Glycine cleavage system (M00621)
Lipoic acid biosynthesis, plants and bacteria, octanoyl-ACP => dihydrolipoyl-E2/H (M00881)
